L-threonine biosynthesis in Pyrobaculum islandicum DSM 4184

Class: Amino-acid biosynthesis. Proteins placed by automatic annotation (unreviewed entries).

Sub-pathway: L-threonine from L-aspartate
Step 5 of 5: threonine synthase (EC 4.2.3.1). Genes: Pisl_0274 (A1RR71)
  O-phospho-L-homoserine + H2O = L-threonine + phosphate [RHEA:10840]

Not placed at a step:
Other members. Genes: Pisl_0271 (A1RR68)
